# Klebsiella variicola EMBL-1

Carbohydrate-active enzymes of this genome, by CAZy family (locus or protein name [GenBank protein]).
Taxonomy ID: 244366
Lineage: cellular organisms; Bacteria; Pseudomonadati; Pseudomonadota; Gammaproteobacteria; Enterobacterales; Enterobacteriaceae; Klebsiella; Klebsiella pneumoniae complex
Glycoside Hydrolases (GH) in 67 proteins; GlycosylTransferases (GT) in 45 proteins; Polysaccharide Lyases (PL) in 1 proteins; Carbohydrate Esterases (CE) in 5 proteins; Carbohydrate-Binding Modules (CBM) in 14 proteins

GH1 (8): KU883_04675 [QXX02675.1]; KU883_05535 [QXX02839.1]; KU883_12080 [QXX04018.1]; KU883_08325 (AscB) [QXX03348.1]; KU883_19025 [QXX00328.1]; KU883_05620 [QXX02856.1]; KU883_06920 [QXX03090.1]; KU883_04230 (BglA) [QXX02598.1]
GH2 (1): KU883_14110 [QXW99417.1]
GH3 (3): KU883_08365 (BglX) [QXX03356.1]; KU883_06075 [QXX02937.1]; KU883_17705 (NagZ) [QXX00081.1]
GH4 (5): KU883_00415 [QXX01883.1]; KU883_25290 [QXX01463.1]; KU883_00075 [QXX01824.1]; KU883_13685 [QXX04308.1]; KU883_16045 [QXW99771.1]
GH5+CBM35 (1): KU883_05530 [QXX02838.1]
GH8 (2): KU883_01125 [QXX02016.1]; KU883_01165 (BcsZ) [QXX02024.1]
GH13 (4): KU883_12755 [QXX04144.1]; KU883_24580 (TreC) [QXX01333.1]; KU883_09540 (AmyA) [QXX03566.1]; KU883_00890 [QXX01972.1]
GH18 (1): KU883_16215 [QXW99805.1]
GH23 (5): KU883_23520 (SltY) [QXX01145.1]; KU883_06660 (MltF) [QXX03038.1]; KU883_10170 (EmtA) [QXX03678.1]; KU883_03965 (MltC) [QXX04352.1]; KU883_25580 [QXX01516.1]
GH23+CBM50+CBM50 (1): KU883_22255 (MltD) [QXX00914.1]
GH24 (2): KU883_17035 [QXX04503.1]; KU883_16630 [QXW99882.1]
GH31 (2): KU883_00405 (YicI) [QXX01881.1]; KU883_19000 [QXX00323.1]
GH32 (2): KU883_04615 [QXX04364.1]; KU883_20765 [QXX00637.1]
GH36 (1): KU883_26790 [QXX01726.1]
GH37 (2): KU883_10190 [QXX03681.1]; KU883_01225 [QXX02036.1]
GH39 (1): KU883_08660 [QXX03411.1]
GH42 (1): KU883_21220 [QXX00721.1]
GH43 (1): KU883_22835 [QXX01015.1]
GH43+CBM91 (2): KU883_02980 [QXX02373.1]; KU883_24300 [QXX01285.1]
GH53 (1): KU883_21225 [QXX00722.1]
GH77 (1): KU883_01645 (MalQ) [QXX02119.1]
GH78 (1): KU883_12475 [QXX04093.1]
GH102 (1): KU883_05040 (MltA) [QXX02744.1]
GH103 (1): KU883_05700 (MltB) [QXX02872.1]
GH105 (1): KU883_09700 [QXX03591.1]
GH108 (1): KU883_17390 [QXX00022.1]
GH186 (2): KU883_17915 (MdoG) [QXX00118.1]; KU883_12170 [QXX04035.1]
GHnc (6): KU883_27580 [QXX04606.1]; KU883_00895 [QXX01973.1]; KU883_09175 [QXX03507.1]; KU883_03615 [QXX02489.1]; KU883_15595 [QXW99690.1]; KU883_17750 (YceG) [QXX00089.1]
GT2 (10): KU883_01155 (BcsA) [QXX02022.1]; KU883_25240 (PgaC) [QXX01454.1]; KU883_08680 [QXX03415.1]; KU883_00655 [QXX01927.1]; KU883_17910 (MdoH) [QXX00117.1]; KU883_06245 [QXX02967.1]; KU883_01340 (ArnC) [QXX02059.1]; KU883_01105 (BcsA) [QXX02012.1]; KU883_00645 [QXX01925.1]; KU883_00720 [QXX01940.1]
GT4 (7): KU883_08675 [QXX03414.1]; KU883_08670 [QXX03413.1]; KU883_00665 [QXX01929.1]; KU883_00660 [QXX01928.1]; KU883_08655 [QXX04397.1]; KU883_08775 [QXX03434.1]; KU883_08780 (WbdC) [QXX03435.1]
GT4+GT4 (1): KU883_08770 [QXX03433.1]
GT5 (1): KU883_01595 (GlgA) [QXX02109.1]
GT9 (5): KU883_00700 (RfaF) [QXX01936.1]; KU883_00670 (RfaQ) [QXX01930.1]; KU883_00695 (RfaC) [QXX01935.1]; KU883_00680 [QXX01932.1]; KU883_16490 [QXW99857.1]
GT19 (1): KU883_22410 (LpxB) [QXX00937.1]
GT20 (1): KU883_09685 (OtsA) [QXX03588.1]
GT26 (1): KU883_26325 (RffM) [QXX01643.1]
GT28 (1): KU883_22935 (MurG) [QXX01035.1]
GT30 (1): KU883_00650 (WaaA) [QXX01926.1]
GT35 (3): KU883_18255 [QXX00181.1]; KU883_01600 (GlgP) [QXX02110.1]; KU883_01640 (MalP) [QXX02118.1]
GT51 (4): KU883_06805 (PbpC) [QXX03067.1]; KU883_02515 (MtgA) [QXX02286.1]; KU883_22565 (MrcB) [QXX00967.1]; KU883_01740 (MrcA) [QXX02137.1]
GT56 (1): KU883_26335 [QXX01645.1]
GT73 (1): KU883_00690 [QXX01934.1]
GT83 (1): KU883_01355 (ArnT) [QXX02062.1]
GT84+GH189+GH94 (1): KU883_15640 [QXW99697.1]
GT119 (2): KU883_22940 (FtsW) [QXX01036.1]; KU883_19960 (MrdB) [QXX00483.1]
GT120 (1): KU883_26330 (WzyE) [QXX01644.1]
GT121 (1): KU883_00685 [QXX01933.1]
GTnc (1): KU883_08685 [QXX03416.1]
PL22 (1): KU883_04585 [QXX02660.1]
CE4 (1): KU883_13000 (PuuE) [QXX04187.1]
CE4+GH153 (1): KU883_25235 (PgaB) [QXX01453.1]
CE8 (1): KU883_19330 [QXX00387.1]
CE9 (1): KU883_19800 (NagA) [QXX00461.1]
CE11 (1): KU883_22905 (LpxC) [QXX01029.1]
CBM34+GH13 (1): KU883_21670 (MalZ) [QXX00809.1]
CBM41+CBM48+GH13 (1): KU883_22585 (PulA) [QXX00970.1]
CBM48+GH13 (2): KU883_01580 (GlgB) [QXX02106.1]; KU883_01585 (GlgX) [QXX02107.1]
CBM50 (3): KU883_09790 (MepM) [QXX03609.1]; KU883_04300 [QXX02611.1]; KU883_05355 (NlpD) [QXX02804.1]
CBM50+CBM50 (2): KU883_15315 [QXW99638.1]; KU883_15340 [QXW99643.1]